A KEGG organism pathway
Organism: Actinoplanes oblitus (Prokaryotes > Bacteria > Actinomycetota > Actinoplanes)
Projected from a reference pathway through KEGG orthologs, so not all of it need apply to this organism.
Only part of this genome's gene assignments is listed here.

[Reaction sequence 1 (genes listed for only part of it)]
1) GTP => 2,5-Diamino-6-(5-phospho-D-ribosylamino)pyrimidin-4(3H)-one. GTP + 4 H2O <=> Formate + 2,5-Diamino-6-(5-phospho-D-ribosylamino)pyrimidin-4(3H)-one + 2 Orthophosphate (R00425, EC 3.5.4.25). Catalysed by GTP cyclohydrolase II: ribA (ACTOB_000504), ribA (ACTOB_002604); 3,4-dihydroxy 2-butanone 4-phosphate synthase / GTP cyclohydrolase II: ACTOB_006720.
2) 2,5-Diamino-6-(5-phospho-D-ribosylamino)pyrimidin-4(3H)-one => 5-Amino-6-(5'-phosphoribosylamino)uracil. 2,5-Diamino-6-(5-phospho-D-ribosylamino)pyrimidin-4(3H)-one + H2O <=> 5-Amino-6-(5'-phosphoribosylamino)uracil + Ammonia (R03459, EC 3.5.4.26). Catalysed by diaminohydroxyphosphoribosylaminopyrimidine deaminase / 5-amino-6-(5-phosphoribosylamino)uracil reductase: ACTOB_000503, ribD (ACTOB_006722).
3) 5-Amino-6-(5'-phosphoribosylamino)uracil => 5-Amino-6-(5'-phospho-D-ribitylamino)uracil. 5-Amino-6-(5'-phospho-D-ribitylamino)uracil + NADP+ <=> 5-Amino-6-(5'-phosphoribosylamino)uracil + NADPH + H+ (R03458, EC 1.1.1.193). Catalysed by diaminohydroxyphosphoribosylaminopyrimidine deaminase / 5-amino-6-(5-phosphoribosylamino)uracil reductase: ACTOB_000503, ribD.
4) 5-Amino-6-(5'-phospho-D-ribitylamino)uracil => 5-Amino-6-(1-D-ribitylamino)uracil. Reaction R07280.
5) New starting compound: D-Ribulose 5-phosphate => L-3,4-Dihydroxybutan-2-one 4-phosphate. D-Ribulose 5-phosphate <=> L-3,4-Dihydroxybutan-2-one 4-phosphate + Formate (R07281, EC 4.1.99.12). Catalysed by 3,4-dihydroxy 2-butanone 4-phosphate synthase / GTP cyclohydrolase II: ACTOB_006720.
6) 5-Amino-6-(1-D-ribitylamino)uracil + L-3,4-Dihydroxybutan-2-one 4-phosphate => 6,7-Dimethyl-8-(D-ribityl)lumazine. 5-Amino-6-(1-D-ribitylamino)uracil + L-3,4-Dihydroxybutan-2-one 4-phosphate <=> 6,7-Dimethyl-8-(D-ribityl)lumazine + 2 H2O + Orthophosphate (R04457, EC 2.5.1.78). Catalysed by 6,7-dimethyl-8-ribityllumazine synthase: ribH (ACTOB_006719).
7) 6,7-Dimethyl-8-(D-ribityl)lumazine => Riboflavin. 2 6,7-Dimethyl-8-(D-ribityl)lumazine <=> Riboflavin + 5-Amino-6-(1-D-ribitylamino)uracil (R00066, EC 2.5.1.9). Catalysed by riboflavin synthase: ACTOB_006721.
8) Riboflavin => FMN. ATP + Riboflavin <=> ADP + FMN (R00549, EC 2.7.1.26). Catalysed by riboflavin kinase / FMN adenylyltransferase: ACTOB_007491.
9) FMN => FAD. ATP + FMN <=> Diphosphate + FAD (R00161, EC 2.7.7.2). Catalysed by riboflavin kinase / FMN adenylyltransferase: ACTOB_007491.

[Further reactions]
- Reduced FMN => Dimethylbenzimidazole. Reduced FMN + Oxygen <=> Dimethylbenzimidazole + D-Erythrose 4-phosphate + H2O (R09083, EC 1.13.11.79). Catalysed by 5,6-dimethylbenzimidazole synthase: bluB (ACTOB_002883).
- Dimethylallyl phosphate + Reduced FMN => Prenylated FMNH2. Dimethylallyl phosphate + Reduced FMN <=> Prenylated FMNH2 + Orthophosphate (R11225, EC 2.5.1.129). Catalysed by flavin prenyltransferase: ACTOB_000199.
- FMN => Reduced FMN. Reduced FMN + NADP+ <=> FMN + NADPH + H+ (R05706, EC 1.5.1.38). Catalysed by FMN reductase: ACTOB_002721, ACTOB_007108.

The pathway described above: Riboflavin metabolism - Actinoplanes oblitus
KEGG pathway aou00740
Class: Metabolism > Metabolism of cofactors and vitamins
